Organism: Paracoccus suum. Proteins placed by automatic annotation (unreviewed entries).

Sub-pathway: dimethylallyl diphosphate from (2E)-4-hydroxy-3-methylbutenyl diphosphate
Step 1 of 1: 4-hydroxy-3-methylbut-2-enyl diphosphate reductase (EC 1.17.7.4). Genes: ispH (DRW48_06860, A0A344PJ88)
  isopentenyl diphosphate + 2 oxidized [2Fe-2S]-[ferredoxin] + H2O = (2E)-4-hydroxy-3-methylbut-2-enyl diphosphate + 2 reduced [2Fe-2S]-[ferredoxin] + 2 H(+) [RHEA:24488]
  dimethylallyl diphosphate + 2 oxidized [2Fe-2S]-[ferredoxin] + H2O = (2E)-4-hydroxy-3-methylbut-2-enyl diphosphate + 2 reduced [2Fe-2S]-[ferredoxin] + 2 H(+) [RHEA:24825]

Pathway: dimethylallyl diphosphate biosynthesis (isoprenoid biosynthesis) in Paracoccus suum.
